Methylamine degradation in Motilibacter rhizosphaerae

Class: One-carbon metabolism. Proteins placed by automatic annotation (unreviewed entries).

Other members. Genes: EV189_3271 (A0A4Q7NGF8)
